Downstream signaling of activated FGFR4

Organism: Gallus gallus
Source: Reactome R-GGA-5654716

Inferred computationally, by protein orthology, from the curated human pathway; names of forms and residue numbers follow that pathway's proteins.

Evidence (PubMed): 10377388, 8752212, 15863038, 15863030

Part of: Signaling by FGFR4
Sub-pathways:
- FRS-mediated FGFR4 signaling
- Phospholipase C-mediated cascade; FGFR4
- PI-3K cascade:FGFR4
- SHC-mediated cascade:FGFR4

Genes (sub-pathways included) (24): FGF1, FGF16, FGF18, FGF19, FGF2, FGF20, FGF23, FGF4, FGF8, FGF9, FGFR4, FRS2, FRS3, GAB1, GRB2, HRAS, KLB, NRAS, PIK3CA, PIK3R1, PLCG1, PTPN11, SHC1, SOS1